A KEGG organism pathway
Organism: Massilia sp. WG5 (Prokaryotes > Bacteria > Betaproteobacteria > Massilia)
Genes are placed on KEGG's reference pathway by orthology. The organism may not use every step.

[Reactions]
* Ethylbenzene => Styrene. Ethylbenzene <=> Styrene + 2 H+ (R05424, EC 1.14.12.12). Catalysed by naphthalene 1,2-dioxygenase ferredoxin component: AM586_27400; naphthalene 1,2-dioxygenase subunit alpha: AM586_27555.
* Ethylbenzene => (S)-1-Phenylethanol. Ethylbenzene + Oxygen + NADH + H+ <=> (S)-1-Phenylethanol + NAD+ + H2O (R05425, EC 1.14.12.12). Catalysed by naphthalene 1,2-dioxygenase ferredoxin component: AM586_27400; naphthalene 1,2-dioxygenase subunit alpha: AM586_27555.
* Acetophenone => 2-Hydroxyacetophenone. 2 Acetophenone + Oxygen <=> 2 2-Hydroxyacetophenone (R05427, EC 1.14.12.12). Catalysed by naphthalene 1,2-dioxygenase ferredoxin component: AM586_27400; naphthalene 1,2-dioxygenase subunit alpha: AM586_27555.
* Benzoylacetyl-CoA => Acetyl-CoA + Benzoyl-CoA. Benzoylacetyl-CoA + CoA <=> Benzoyl-CoA + Acetyl-CoA (R05506, EC 2.3.1.16). Catalysed by acetyl-CoA acyltransferase: AM586_03715.
* (S)-1-Phenylethanol => Acetophenone. (S)-1-Phenylethanol + Oxygen + NADH + H+ <=> Acetophenone + NAD+ + 2 H2O (R05426, EC 1.14.12.12). Catalysed by naphthalene 1,2-dioxygenase ferredoxin component: AM586_27400; naphthalene 1,2-dioxygenase subunit alpha: AM586_27555.

This pathway is Ethylbenzene degradation - Massilia sp. WG5.
KEGG pathway masw00642
Class: Metabolism > Xenobiotics biodegradation and metabolism
